Organism: Aliishimia ponticola. Proteins placed by automatic annotation (unreviewed entries).

Sub-pathway: XMP from xanthine
Step 1 of 1: xanthine phosphoribosyltransferase (EC 2.4.2.22); hypoxanthine phosphoribosyltransferase (EC 2.4.2.8). Genes: gpt (E4Z66_04185, A0A4S4NKE0)
  XMP + diphosphate = xanthine + 5-phospho-alpha-D-ribose 1-diphosphate [RHEA:10800]
  IMP + diphosphate = hypoxanthine + 5-phospho-alpha-D-ribose 1-diphosphate [RHEA:17973]
  GMP + diphosphate = guanine + 5-phospho-alpha-D-ribose 1-diphosphate [RHEA:25424]

Pathway: XMP biosynthesis via salvage pathway (purine metabolism) in Aliishimia ponticola.
